MapMan bin: Lipid metabolism > glycerolipid biosynthesis > phosphatidylethanolamine > mitochondrial phosphatidylserine decarboxylation pathway > phosphatidylserine-transfer-dependent route > UPS2-Mdm35 phospholipid transfer complex > component UPS2
Species: Miscanthus sinensis
Database: MapMan bin assignment (PLAZA 5.0)
Identifier: 5.2.4.3.1.1.1
Parent bin: Lipid metabolism > glycerolipid biosynthesis > phosphatidylethanolamine > mitochondrial phosphatidylserine decarboxylation pathway > phosphatidylserine-transfer-dependent route > UPS2-Mdm35 phospholipid transfer complex

Genes assigned to this bin (3):
- Misin03G188300
- Misin07G469200
- Misin08G264300
